Pinobanksin biosynthesis

Organism: Triticum spelta subsp. spelta
Source: Plant Reactome R-TSP-1119513; GO: flavonoid biosynthetic process (GO:0009813)

Inferred computationally, by protein orthology, from the curated rice pathway; names of forms and residue numbers follow that pathway's proteins.

Parent pathway: Secondary metabolism

Steps in order:

(1) malonyl-CoA+(E)-cinnamoyl-CoA->pinocembrin chalcone+coenzyme A+CO2
Inputs: 3 Mal-CoA + (E)-cinnamoyl-CoA
Outputs: pinocembrin chalcone + 3 CO2 + 4 CoA-SH
Location: cytosol
Catalysed by: Homologues of chalcone synthase (LOC_OS07G11440.1), acyltransferase activity (EC 2.3)
Where:
  Mal-CoA = malonyl-CoA(5-)
  CoA-SH = coenzyme A(4-)
  Homologues of chalcone synthase (LOC_OS07G11440.1) = any of TraesTSP1B01G040700, TraesTSP1A01G040400, TraesTSP1B01G041200, TraesTSP1A01G040500, TraesTSP1B01G040600, TraesTSP1D01G040700, TraesTSP1D01G040500, TraesTSP1B01G040500, TraesTSP1B01G041700, TraesTSP1B01G040800
Next: step 2

(2) pinocembrin chalcone->(2S)-pinocembrin
Inputs: pinocembrin chalcone
Outputs: (2S)-pinocembrin
Location: cytosol
Catalysed by: chalcone isomerase 3, chalcone isomerase activity (EC 5.5.1.6)
Where:
  chalcone isomerase 3 = any of Homologues of chalcone isomerase 3 (LOC_OS02G21520.1), Homologues of chalcone isomerase (LOC_Os03g60509.1)
  Homologues of chalcone isomerase 3 (LOC_OS02G21520.1) = any of TraesTSP1D01G046200, TraesTSP1A01G045500, TraesTSP1B01G048600
  Homologues of chalcone isomerase (LOC_Os03g60509.1) = any of TraesTSP5A01G501800, TraesTSP5B01G533400, TraesTSP5D01G529800

Members (16): TraesTSP1A01G040400, TraesTSP1A01G040500, TraesTSP1A01G045500, TraesTSP1B01G040500, TraesTSP1B01G040600, TraesTSP1B01G040700, TraesTSP1B01G040800, TraesTSP1B01G041200, TraesTSP1B01G041700, TraesTSP1B01G048600, TraesTSP1D01G040500, TraesTSP1D01G040700, TraesTSP1D01G046200, TraesTSP5A01G501800, TraesTSP5B01G533400, TraesTSP5D01G529800